MapMan bin: Protein biosynthesis > ribosome biogenesis > large ribosomal subunit (LSU) > LSU processome > pre-60S ribosomal subunit nuclear assembly > assembly factor (NLE)
Species: Chara braunii
Database: MapMan bin assignment (PLAZA 5.0)
Identifier: 17.1.2.2.1.12
Parent bin: Protein biosynthesis > ribosome biogenesis > large ribosomal subunit (LSU) > LSU processome > pre-60S ribosomal subunit nuclear assembly

Genes assigned to this bin (1):
- CBR_g38286
